Organism: Cucumis sativus
Source: MapMan bin assignment (MapMan store resource 536)

Genes assigned to this bin (3):
- csav3_3g008500
- csav3_3g019770
- csav3_1g024140

MapMan bin: Cytoskeleton organisation > microfilament network > actin polymerisation > SCAR/WAVE ARP2/3-activating complex > component ABIL
Identifier: 20.2.2.2.5
Parent bin: Cytoskeleton organisation > microfilament network > actin polymerisation > SCAR/WAVE ARP2/3-activating complex
